RNA biosynthesis > RNA polymerase II-dependent transcription > transcription co-activation > SAGA complex > DUB histone deubiquitinating module > component SUS1/ENY2
Miscanthus sinensis, MapMan bin assignment (PLAZA 5.0)

Identifier: 15.3.4.3.2.3
Parent bin: RNA biosynthesis > RNA polymerase II-dependent transcription > transcription co-activation > SAGA complex > DUB histone deubiquitinating module

Genes assigned to this bin (2):
- Misin05G373300
- MisinT438200
